AGORA2 Eubacterium biforme DSM 3989, a genome-scale metabolic model of Eubacterium biforme DSM 3989: subsystems with one or two reactions

- formaldehyde + D-ribulose 5-phosphate(2-) ⇌ D-arabino-6-Phospho-hex-3-ulose in the cytosol. D-arabino-3-Hexulose 6-phosphate formaldehyde-lyase (EC 4.1.2.43), encoded by 518637.5.peg.938.
- D-arabino-6-Phospho-hex-3-ulose ⇌ D-Fructose 6-phosphate in the cytosol. 6-phospho-3-hexuloisomerase (EC 5.3.1.27), encoded by 518637.5.peg.937.
Subsystem: Methane metabolism

- 4-Aminobutanal + H2O + NAD+ → 4-Aminobutanoate + 2 H+ + NADH in the cytosol. Aminobutyraldehyde Dehydrogenase (EC 1.2.1.-, 1.2.1.19, 1.2.1.3), encoded by 518637.5.peg.2244.
- 4-Aminobutanal + H2O + NADP+ ⇌ 4-Aminobutanoate + 2 H+ + NADPH in the cytosol. 4-Aminobutyraldehyde:nad[c]+ oxidoreductase (EC 1.2.1.3), encoded by 518637.5.peg.2244.
Subsystem: Beta-alanine metabolism

- 2 Acetyl-CoA ⇌ Acetoacetyl-CoA + CoA in the cytosol. Acetyl Coenzyme A C-Acetyltransferase (EC 2.3.1.9), encoded by 518637.5.peg.1236 and 518637.5.peg.1237.
- 2-Oxoglutarate + L-tryptophan ⇌ L-glutamate + Indolepyruvate in the cytosol. tryptophan transaminase (EC 2.6.1.27), encoded by 518637.5.peg.52.
Subsystem: Tryptophan metabolism

- 2-Carboxy-2,5-dihydro-5-oxofuran-2-acetate + H+ → 5-Oxo-4,5-dihydrofuran-2-acetate + CO2 in the cytosol. 4-carboxymuconolactone decarboxylase (EC 4.1.1.44), encoded by 518637.5.peg.1330.
Subsystem: Benzoate degradation

- Coproporphyrinogen III + 2 H+ + O2 → 2 CO2 + 2 H2O + Protoporphyrinogen IX in the cytosol. Coproporphyrinogen Oxidase (O2 Required) (EC 1.3.3.3), encoded by 518637.5.peg.1176.
Subsystem: Heme synthesis

- dTTP + D-Glucose 1-phosphate + H+ → dTDP-glucose(2-) + Diphosphate in the cytosol. Glucose-1-Phosphate Thymidylyltransferase (EC 2.7.7.24), encoded by 518637.5.peg.110.
- dTDP-glucose(2-) → dTDP-4-dehydro-6-deoxy-alpha-D-glucose(2-) + H2O in the cytosol. DTDPglucose 4, 6-Dehydratase (EC 4.2.1.46), encoded by 518637.5.peg.108.
Subsystem: Nucleotide sugar metabolism

- L-Glutamate 5-semialdehyde → 1-Pyrroline-5-carboxylate + H2O + H+ in the cytosol. L-Glutamate 5-Semialdehyde Dehydratase (Spontaneous), no gene assigned.
Subsystem: Urea cycle

- H2O + Lactulose → D-Fructose + D-Galactose in the cytosol. B-galactosidase (Lactulose), encoded by 518637.5.129_12.peg.
Subsystem: Heparan sulfate degradation

- ATP + L-glutamate + tRNA (Glu) → AMP + L-Glutamyl-tRNA(Glu) + Diphosphate in the cytosol. Glutamyl-tRNA synthetase (EC 6.1.1.17), encoded by 518637.5.peg.145.
Subsystem: tRNA Charging

- H2O + Diphosphate → H+ + 2 phosphate in the cytosol. Inorganic Diphosphatase (EC 3.6.1.1), encoded by 518637.5.peg.16.
Subsystem: Oxidative phosphorylation

- ATP + H2O + Selenide → AMP + phosphate + Selenophosphate in the cytosol. Selenophosphate Synthase (EC 2.7.9.3), encoded by 518637.5.peg.1514.
Subsystem: Selenoamino acid metabolism

- 2-Oxoglutarate + H+ + Isochorismate → 2-Succinyl-5-enolpyruvyl-6-hydroxy-3-cyclohexene-1-carboxylate + CO2 in the cytosol. 2-succinyl-5-enolpyruvyl-6-hydroxy-3-cyclohexene-1-carboxylic-acid synthase (EC 2.2.1.9), encoded by 518637.5.974.peg.
Subsystem: Ubiquinone and other terpenoid-quinone biosynthesis

- Naphthyl-2-methyl-succinic acid + Succinyl-CoA ⇌ Naphthyl-2-methyl-succinyl-CoA + Succinate in the cytosol. Acetyl-CoA:acetoacetyl-CoA transferase, alpha subunit (EC 2.8.3.8) (EC 2.8.3.-), encoded by 518637.5.peg.1244.
Subsystem: Naphthalene degradation

- Hydrogen peroxide + Reduced thioredoxin → 2 H2O + Oxidized thioredoxin in the cytosol. hydrogen peroxide reductase (thioredoxin) (EC 1.11.1.7), encoded by 518637.5.peg.1976.
Subsystem: ROS detoxification

- H+ + NADPH + Oxidized thioredoxin ⇌ NADP+ + Reduced thioredoxin in the cytosol. Thioredoxin reductase (EC 1.8.1.9), encoded by 518637.5.peg.1953.
Subsystem: Sulfur metabolism

- ATP + D-glycerate → 3-Phospho-D-glycerate + ADP + H+ in the cytosol. ATP:(R)-Glycerate 3-Phosphotransferase Ec:2.7.1.31, encoded by 518637.5.peg.1653.
Subsystem: Unassigned